Organism: SAR86 cluster bacterium SAR86E. Proteins placed by automatic annotation (unreviewed entries).

Sub-pathway: L-tryptophan from chorismate
Step 2 of 5: anthranilate phosphoribosyltransferase (EC 2.4.2.18). Genes: trpD (B273_0734, K6GGI1)
  N-(5-phospho-beta-D-ribosyl)anthranilate + diphosphate = 5-phospho-alpha-D-ribose 1-diphosphate + anthranilate [RHEA:11768]
Step 3 of 5: phosphoribosylanthranilate isomerase (EC 5.3.1.24). Genes: trpF (B273_0523, K6G420)
  N-(5-phospho-beta-D-ribosyl)anthranilate = 1-(2-carboxyphenylamino)-1-deoxy-D-ribulose 5-phosphate [RHEA:21540]
Step 4 of 5: indole-3-glycerol-phosphate synthase (EC 4.1.1.48). Genes: trpC (B273_0733, K6G462)
  1-(2-carboxyphenylamino)-1-deoxy-D-ribulose 5-phosphate + H(+) = (1S,2R)-1-C-(indol-3-yl)glycerol 3-phosphate + CO2 + H2O [RHEA:23476]
Step 5 of 5: tryptophan synthase (EC 4.2.1.20). Genes: trpB (B273_0522, K6GGC4), trpA (B273_0521, K6H086)
  (1S,2R)-1-C-(indol-3-yl)glycerol 3-phosphate + L-serine = D-glyceraldehyde 3-phosphate + L-tryptophan + H2O [RHEA:10532]

Pathway: L-tryptophan biosynthesis (amino-acid biosynthesis) in SAR86 cluster bacterium SAR86E.
